chlorophyll cycle

Organism: Zea mays CML277
Source: MaizeGDB_E2P2_CML277 E2P2 pathway table (computationally predicted pathway/genome database)

Identifier: PWY-5068
Synonyms: chlorophyll b biosynthesis
Pathway class: Chlorophyll a Biosynthesis
Linked pathways: chlorophyll a -> chlorophyll a degradation I; phytyl diphosphate -> phytyl diphosphate biosynthesis; chlorophyllide a -> 3,8-divinyl-chlorophyllide a biosynthesis I (aerobic, light-dependent)
Evidence in the reference record: computational
References: PMID 9770552

Summary (from the reference record of this pathway):
General Information: Chlorophyll a (Chla) and chlorophyll b (Chlb) are the light harvesting pigments that function to capture photons and transfer them to the reaction centers. Chla and Chlb share the same structure except for the side chain at C-7 which is a methyl group in Chla and a formyl group in Chlb. Whereas the biosynthesis of Chla has been widely reported (see chlorophyll a biosynthesis I and chlorophyll a biosynthesis II), that of Chlb has been more elusive. Although it has long been known that Chla appears before Chlb when chlorophyll synthesis begins, little was known of the formation of the formyl group of Chlb. The discovery of the chlorophyllide a oxidase (CAO) showed that this enzyme was sufficient for the transition of a- to b-type chlorophyll pigments [PMID 10758481, 10468639]. The subsequent reduction of Chlb, back to Chla (and its hydrolysis to chlorophyllide a) suggested the existence of a cyclic pathway for chlorophylls interconversion [PMID 8576141, 16228557].

Reactions in order:
1. chlorophyllide b + phytyl diphosphate + 2 H+ => chlorophyll b + diphosphate (EC 2.5.1.62; RXN-7674)
   no enzyme is linked to this step in the database
   follows step 7
2. chlorophyll b + NAD(P)H => 71-hydroxychlorophyll a + NAD(P)+ (EC 1.1.1.294; RXN-7678)
   enzyme: chlorophyll(ide) b reductase, encoded by Zm00024ab121230, Zm00024ab221670
3. 71-hydroxychlorophyll a + 2 reduced ferredoxin [iron-sulfur] cluster + 2 H+ => chlorophyll a + 2 oxidized ferredoxin [iron-sulfur] cluster + H2O (EC 1.17.7.2; RXN-7679)
   enzyme: 7-hydroxymethyl chlorophyll a reductase, encoded by Zm00024ab039280
4. chlorophyll a + diphosphate => chlorophyllide a + phytyl diphosphate + H+ (EC 2.5.1.62; RXN1F-66)
   enzyme: chlorophyll synthase, encoded by Zm00024ab291600
5. chlorophyllide a + dioxygen + NADPH + H+ => 71-hydroxychlorophyllide a + H2O + NADP+ (EC 1.13.12.14; RXN-7676)
   no enzyme is linked to this step in the database
6. 71-hydroxychlorophyllide a + dioxygen + NADPH + H+ => 71-dihydroxychlorophyllide a + H2O + NADP+ (EC 1.13.12.14; RXN-7677)
   no enzyme is linked to this step in the database
7. 71-dihydroxychlorophyllide a => chlorophyllide b + H2O (RXN-18400; spontaneous)

Genes (4): Zm00024ab121230, Zm00024ab221670, Zm00024ab039280, Zm00024ab291600
